A KEGG organism pathway
Organism: Bipolaris zeicola (Eukaryotes > Fungi > Ascomycetes > Dothideomycetes)
Genes are placed on KEGG's reference pathway by orthology. The organism may not use every step.

Reaction sequence 1 (genes listed for only part of it):
Step 1: (6Z,9Z,12Z,15Z,18Z,21Z)-Tetracosahexaenoyl-CoA => (2E,6Z,9Z,12Z,15Z,18Z,21Z)-Tetracosaheptaenoyl-CoA. (6Z,9Z,12Z,15Z,18Z,21Z)-Tetracosahexaenoyl-CoA + Oxygen <=> (2E,6Z,9Z,12Z,15Z,18Z,21Z)-Tetracosaheptaenoyl-CoA + Hydrogen peroxide (R07934, EC 1.3.3.6). Catalysed by acyl-CoA oxidase: COCCADRAFT_102826, COCCADRAFT_34693, COCCADRAFT_39514.
Step 2: (2E,6Z,9Z,12Z,15Z,18Z,21Z)-Tetracosaheptaenoyl-CoA => (3R,6Z,9Z,12Z,15Z,18Z,21Z)-3-Hydroxytetracosahexaenoyl-CoA. Reaction R07935. No gene is listed for this step.
Step 3: (3R,6Z,9Z,12Z,15Z,18Z,21Z)-3-Hydroxytetracosahexaenoyl-CoA => (6Z,9Z,12Z,15Z,18Z,21Z)-3-Oxotetracosahexaenoyl-CoA. Reaction R07936. No gene is listed for this step.
Step 4: (6Z,9Z,12Z,15Z,18Z,21Z)-3-Oxotetracosahexaenoyl-CoA => (4Z,7Z,10Z,13Z,16Z,19Z)-Docosahexaenoyl-CoA. (4Z,7Z,10Z,13Z,16Z,19Z)-Docosahexaenoyl-CoA + Acetyl-CoA <=> CoA + (6Z,9Z,12Z,15Z,18Z,21Z)-3-Oxotetracosahexaenoyl-CoA (R07937, EC 2.3.1.16, 2.3.1.176). Catalysed by acetyl-CoA acyltransferase 1: COCCADRAFT_100427, COCCADRAFT_22650, COCCADRAFT_33264, COCCADRAFT_6847; sterol carrier protein 2: COCCADRAFT_4180, COCCADRAFT_9671.
Step 5: New starting compound: (6Z,9Z,12Z,15Z,18Z)-Tetracosapentaenoyl-CoA => (2E,6Z,9Z,12Z,15Z,18Z)-Tetracosahexaenoyl-CoA. (6Z,9Z,12Z,15Z,18Z)-Tetracosapentaenoyl-CoA + Oxygen <=> (2E,6Z,9Z,12Z,15Z,18Z)-Tetracosahexaenoyl-CoA + Hydrogen peroxide (R07950, EC 1.3.3.6). Catalysed by acyl-CoA oxidase: COCCADRAFT_102826, COCCADRAFT_34693, COCCADRAFT_39514.
Step 6: (2E,6Z,9Z,12Z,15Z,18Z)-Tetracosahexaenoyl-CoA => (3R,6Z,9Z,12Z,15Z,18Z)-3-Hydroxytetracosapentaenoyl-CoA. Reaction R07951. No gene is listed for this step.
Step 7: (3R,6Z,9Z,12Z,15Z,18Z)-3-Hydroxytetracosapentaenoyl-CoA => (6Z,9Z,12Z,15Z,18Z)-3-Oxotetracosapentaenoyl-CoA. Reaction R07952. No gene is listed for this step.
Step 8: (6Z,9Z,12Z,15Z,18Z)-3-Oxotetracosapentaenoyl-CoA => (4Z,7Z,10Z,13Z,16Z)-Docosapentaenoyl-CoA. (4Z,7Z,10Z,13Z,16Z)-Docosapentaenoyl-CoA + Acetyl-CoA <=> CoA + (6Z,9Z,12Z,15Z,18Z)-3-Oxotetracosapentaenoyl-CoA (R07953, EC 2.3.1.16, 2.3.1.176). Catalysed by acetyl-CoA acyltransferase 1: COCCADRAFT_100427, COCCADRAFT_22650, COCCADRAFT_33264, COCCADRAFT_6847; sterol carrier protein 2: COCCADRAFT_4180, COCCADRAFT_9671.

Further reactions:
* Palmitoyl-CoA => 3-Oxostearoyl-CoA + CO2 + CoA. Malonyl-CoA + Palmitoyl-CoA <=> 3-Oxostearoyl-CoA + CoA + CO2 (R07758, EC 2.3.1.199). Catalysed by fatty acid elongase 3: COCCADRAFT_23380.
* 3-Oxostearoyl-CoA + NADPH + H+ => NADP+ + 3-Hydroxyoctadecanoyl-CoA. 3-Oxostearoyl-CoA + NADPH + H+ <=> 3-Hydroxyoctadecanoyl-CoA + NADP+ (R07759, EC 1.1.1.330). Catalysed by 17beta-estradiol 17-dehydrogenase / very-long-chain 3-oxoacyl-CoA reductase: COCCADRAFT_8511.
* 3-Hydroxyoctadecanoyl-CoA => (2E)-Octadecenoyl-CoA. 3-Hydroxyoctadecanoyl-CoA <=> (2E)-Octadecenoyl-CoA + H2O (R07760, EC 4.2.1.134). Catalysed by very-long-chain (3R)-3-hydroxyacyl-CoA dehydratase: COCCADRAFT_109010, COCCADRAFT_34753.
* NADPH + H+ + (2E)-Octadecenoyl-CoA => Stearoyl-CoA. (2E)-Octadecenoyl-CoA + NADPH + H+ <=> Stearoyl-CoA + NADP+ (R07761, EC 1.3.1.93). Catalysed by very-long-chain enoyl-CoA reductase: COCCADRAFT_34894.
* Stearoyl-CoA => Oleoyl-CoA. Stearoyl-CoA + 2 Ferrocytochrome b5 + Oxygen + 2 H+ <=> Oleoyl-CoA + 2 Ferricytochrome b5 + 2 H2O (R02222, EC 1.14.19.1). Catalysed by stearoyl-CoA desaturase (Delta-9 desaturase): COCCADRAFT_107000, COCCADRAFT_24793.
* Links Oleoyl-CoA and Linoleoyl-CoA. Oleoyl-CoA + 2 Ferrocytochrome b5 + Oxygen + 2 H+ <=> Linoleoyl-CoA + 2 Ferricytochrome b5 + 2 H2O (R11043, EC 1.14.19.6). Catalysed by omega-6 fatty acid desaturase / acyl-lipid omega-6 desaturase (Delta-12 desaturase): COCCADRAFT_95357.
* Links Linoleoyl-CoA and (9Z,12Z,15Z)-Octadecatrienoyl-CoA. Linoleoyl-CoA + 2 Ferrocytochrome b5 + Oxygen + 2 H+ <=> (9Z,12Z,15Z)-Octadecatrienoyl-CoA + 2 Ferricytochrome b5 + 2 H2O (R12205, EC 1.14.19.-). Catalysed by bifunctional Delta-12/omega-3 fatty acid desaturase: COCCADRAFT_35692.
* Palmitoyl-CoA => Palmitoleoyl-CoA. Palmitoyl-CoA + 2 Ferrocytochrome b5 + Oxygen + 2 H+ <=> Palmitoleoyl-CoA + 2 Ferricytochrome b5 + 2 H2O (R12173, EC 1.14.19.1). Catalysed by stearoyl-CoA desaturase (Delta-9 desaturase): COCCADRAFT_107000, COCCADRAFT_24793.

Name of this pathway: Biosynthesis of unsaturated fatty acids - Bipolaris zeicola
KEGG pathway bze01040
Class: Metabolism > Lipid metabolism

Modules complete in this genome:
* Fatty acid elongation in endoplasmic reticulum (M00415)
